Protein homeostasis > protein quality control > cytosolic  Hsp70 chaperone system > co-chaperone (Hsp40)
Zea mays, MapMan bin assignment (MapMan store resource 537)

Identifier: 19.1.5.2
Parent bin: Protein homeostasis > protein quality control > cytosolic  Hsp70 chaperone system

Genes assigned to this bin (25):
LOC100191212 LOC100191411 LOC100192576 LOC100193031 LOC100194306 LOC100216704 LOC100273210 LOC100280317 LOC100282636 LOC100282723 LOC100282737 LOC100283585 LOC100283703 LOC100284051 LOC100381679 LOC100382308 LOC100382437 LOC103636214 LOC103639869 LOC103640467 LOC103641254 LOC109942943 LOC111590895 Zm00001d004840 Zm00001d006230
